Selenocompound metabolism in Candidatus Nanoperiomorbus periodonticus
Subsystem of 2080845.3 (emmamglass/ProbioticsAndWomensHealth), a genome-scale metabolic model of Candidatus Nanoperiomorbus periodonticus. It holds 4 reactions and 8 genes.
The model file names no subsystems; reactions are grouped by the subsystem or pathway that their identifiers have in BiGG, VMH, KEGG or MetaCyc, so a group may be only a fragment of its pathway.
Gene identifiers with a prefix, such as fsi:Flexsi_0312, appear to be sequence matches in KEGG and can belong to other species.

reaction | equation | compartment | EC | gene rule | PMID
rxn23129_c: ATP:selenate adenylyltransferase | Selenate + ATP <-> PPi + Adenylylselenate | cytosol | 2.7.7.4 | fsi:Flexsi_0312 or pmob:HG718_01310 or rpa:RPA0753 or brs:S23_10390 or aace:A0U92_07850 | -
rxn32752_c: Hydrogen selenide:NADP+ oxidoreductase | Selenite + 3 NADPH + 4 H+ <-> Selenide + 3 H2O + 3 NADP | cytosol | 1.8.1.-, 1.8.1.9 | bts:Btus_0360 or sox:TM7x_02470 | -
rxn16213_c: methaneselenol:NADP+ oxidoreductase | Methylselenic acid + 2 NADPH + 3 H+ <-> Methaneselenol + 2 H2O + 2 NADP | cytosol | 1.8.1.9 | bts:Btus_0360 or sox:TM7x_02470 | -
rxn16206_c: 5-methyltetrahydropteroyltri-L-glutamate:L-selenohomocysteine Se-methyltransferase | 5-Methyltetrahydropteroyltri-L-glutamate + Selenohomocysteine <-> Tetrahydropteroyltri-L-glutamate + Selenomethionine | cytosol | 2.1.1.13, 2.1.1.14 | daa:AKL17_2636 | -